GMP biosynthesis in Corynebacterium oculi

Class: Purine metabolism. Proteins placed by automatic annotation (unreviewed entries).

Sub-pathway: GMP from XMP (L-Gln route)
Step 1 of 1: GMP synthase (glutamine-hydrolyzing) (EC 6.3.5.2). Genes: guaA_2 (Cocul_01016, A0A0Q0UCR9)
  XMP + L-glutamine + ATP + H2O = GMP + L-glutamate + AMP + diphosphate + 2 H(+) [RHEA:11680]
